Organism: Bacillus gobiensis. Proteins placed by automatic annotation (unreviewed entries).

Sub-pathway: S-methyl-5-thio-alpha-D-ribose 1-phosphate from S-methyl-5'-thioadenosine (hydrolase route)
Step 1 of 2: adenosylhomocysteine nucleosidase (EC 3.2.2.9); methylthioadenosine nucleosidase (EC 3.2.2.16). Genes: mtnN (AM592_09355, A0A0M3R9P5)
  S-methyl-5'-thioadenosine + H2O = 5-(methylsulfanyl)-D-ribose + adenine [RHEA:13617]
  5'-deoxyadenosine + H2O = 5-deoxy-D-ribose + adenine [RHEA:29859]
  S-adenosyl-L-homocysteine + H2O = S-(5-deoxy-D-ribos-5-yl)-L-homocysteine + adenine [RHEA:17805]

Sub-pathway: L-methionine from S-methyl-5-thio-alpha-D-ribose 1-phosphate
Step 1 of 6: S-methyl-5-thioribose-1-phosphate isomerase (EC 5.3.1.23). Genes: mtnA (AM592_16960, A0A0M4FZM7)
  5-(methylsulfanyl)-alpha-D-ribose 1-phosphate = 5-(methylsulfanyl)-D-ribulose 1-phosphate [RHEA:19989]
Step 2 of 6: methylthioribulose 1-phosphate dehydratase (EC 4.2.1.109). Genes: mtnB (AM592_16975, A0A0M5JMB6)
  5-(methylsulfanyl)-D-ribulose 1-phosphate = 5-methylsulfanyl-2,3-dioxopentyl phosphate + H2O [RHEA:15549]
Step 3 of 6: 2,3-diketo-5-methylthiopentyl-1-phosphate enolase (EC 5.3.2.5). Genes: mtnW (AM592_16985, A0A0M4FLS5)
  5-methylsulfanyl-2,3-dioxopentyl phosphate = 2-hydroxy-5-methylsulfanyl-3-oxopent-1-enyl phosphate [RHEA:18769]
Step 4 of 6: 2-hydroxy-3-keto-5-methylthiopentenyl-1-phosphate phosphatase (EC 3.1.3.87). Genes: mtnX (AM592_16980, A0A0M4GBH0)
  2-hydroxy-5-methylsulfanyl-3-oxopent-1-enyl phosphate + H2O = 1,2-dihydroxy-5-(methylsulfanyl)pent-1-en-3-one + phosphate [RHEA:14481]
Step 5 of 6: acireductone dioxygenase (Fe(2+)-requiring) (EC 1.13.11.54); acireductone dioxygenase (Ni(2+)-requiring) (EC 1.13.11.53). Genes: mtnD (AM592_16970, A0A0M3RAF3)
  1,2-dihydroxy-5-(methylsulfanyl)pent-1-en-3-one + O2 = 4-methylsulfanyl-2-oxobutanoate + formate + 2 H(+) [RHEA:24504]
  1,2-dihydroxy-5-(methylsulfanyl)pent-1-en-3-one + O2 = 3-(methylsulfanyl)propanoate + CO + formate + 2 H(+) [RHEA:14161]

Pathway: L-methionine biosynthesis via salvage pathway (amino-acid biosynthesis) in Bacillus gobiensis.
